A KEGG organism pathway
Organism: Xiashengella succiniciproducens (Prokaryotes > Bacteria > Bacteroidota > Xiashengella)
The steps and any description are KEGG's general ones. This genome's genes are matched to them by orthology.

## Genes
  M9189_07565: WcaF family extracellular polysaccharide biosynthesis acetyltransferase [K03818; EC 2.3.1.-]
  M9189_05400: MBOAT family protein [K19294]
  M9189_06690: serine acetyltransferase [K00640; EC 2.3.1.30]

This pathway is Exopolysaccharide biosynthesis - Xiashengella succiniciproducens.
KEGG pathway alkq00543
Class: Metabolism > Glycan biosynthesis and metabolism

Extracellular polysaccharides or exopolysaccharides (EPS) are diverse macromolecules synthesized by microorganisms and secreted into the surrounding environment. Major parts of biofilms for bacterial communities are formed by exopolysaccharides, such as colonic acid, alginate, Psl polysaccharide, poly-N-acetyl-glucosamine and vibrio polysaccharide. Other examples of EPSs include amylovoran and stewartan in plant-pathogenic bacteria, as well as industrially used xanthan.
